Pathway: ATP-dependent chromatin remodeling - Colletotrichum higginsianum
KEGG pathway chig03082
Organism: Colletotrichum higginsianum (Eukaryotes > Fungi > Ascomycetes > Sordariomycetes)
The steps and any description are KEGG's general ones. This genome's genes are matched to them by orthology.
Only part of this genome's gene assignments is listed here.
Class: Genetic Information Processing > Chromosome

[Genes]
  CH63R_01955: YEATS family protein [K03140]
  CH63R_12911: AAA family ATPase [K04499; EC 5.6.2.4]
  CH63R_01176: Ubiquitin carboxyl-terminal hydrolase [K05610; EC 3.4.19.12]
  CH63R_05508: Histone deacetylase [K06067; EC 3.5.1.98]
  CH63R_04182: FAT domain-containing protein [K08874]
  CH63R_04944: Histone acetyltransferase [K11304; EC 2.3.1.48]
  CH63R_10143: RuvB-like helicase 2 [K11338; EC 5.6.2.3]
  CH63R_02314: Snf5/smarcb1/ini1 [K11648]
  CH63R_04512: SWIRM domain-containing protein [K11649]
  CH63R_12844: SWIB/MDM2 domain-containing protein [K11650]
  CH63R_09352: SNF2 super family protein [K11654; EC 5.6.2.-]
  CH63R_12683: Papa-1-like conserved region family protein [K11676]
